Pathway: Bacterial chemotaxis - Pseudorhodobacter turbinis
KEGG pathway pseb02030
Organism: Pseudorhodobacter turbinis (Prokaryotes > Bacteria > Alphaproteobacteria > Pseudorhodobacter)
The steps and any description are KEGG's general ones. This genome's genes are matched to them by orthology.
Class: Cellular Processes > Cell motility

Chemotaxis is the process by which cells sense chemical gradients in their environment and then move towards more favorable conditions. In chemotaxis, events at the receptors control autophosphorylation of the CheA histidine kinase, and the phosphohistidine is the substrate for the response regulator CheY, which catalyzes the transfer of the phosphoryl group to a conserved aspartate. The resulting CheY-P can interact with the switch mechanism in the motor. This interaction causes a change in behavior, such as in direction or speed of rotation of flagella.

## Interactions and regulation (reference wiring, genes placed by orthology)
- Key: -> activation, -| inhibition, => induced expression, =| repressed expression, --- binding, -+- dissociation, ..> indirect effect, -/- lost interaction, ... state change.
- the complex of EOK75_08160 [fliN] + EOK75_16330 [fliM] + EOK75_00810 [fliG] ..> the complex of motA + EOK75_11915 [motB]/EOK75_09280 [motB]
- D-Ribose -> EOK75_01455 [rbsB]
- Dipeptide -> EOK75_03665 [dppA]

## Genes
- EOK75_01455: sugar ABC transporter substrate-binding protein [K10439]
- EOK75_03665: ABC transporter substrate-binding protein [K12368]
- EOK75_01020: hypothetical protein [K03411; EC 3.5.1.44]
- EOK75_00810: flagellar motor switch protein FliG [K02410]
- EOK75_16330: flagellar motor switch protein FliM [K02416]
- EOK75_08160: hypothetical protein [K02417]
- motA (EOK75_08190): flagellar motor stator protein MotA [K02556]
- EOK75_11915: peptidoglycan -binding protein [K02557]
- EOK75_09280: chemotaxis protein MotB [K02557]
